Organism: Saccharum spontaneum
Source: MapMan bin assignment (PLAZA 5.0)

Genes assigned to this bin (4):
Sspon.05G0010090-1A, Sspon.05G0010090-2B, Sspon.05G0010090-3C, Sspon.05G0010090-4D

MapMan bin: Photosynthesis > photophosphorylation > photosystem II > repair and reassembly cycle > assembly factor (LQY1)
Identifier: 1.1.1.4.9
Parent bin: Photosynthesis > photophosphorylation > photosystem II > repair and reassembly cycle
